Organism: Atlantisia rogersi. Proteins placed by automatic annotation (unreviewed entries).

Sub-pathway: D-glucuronate from myo-inositol
Step 1 of 1: inositol oxygenase (EC 1.13.99.1). Genes: Miox (ATLROG_R11591, A0A7L3X7Z8)
  myo-inositol + O2 = D-glucuronate + H2O + H(+) [RHEA:23696]

Pathway: myo-inositol degradation into D-glucuronate (polyol metabolism) in Atlantisia rogersi.
